# O-Antigen nucleotide sugar biosynthesis - Mya arenaria (softshell)
KEGG pathway maea00541
Organism: Mya arenaria (softshell) (Eukaryotes > Animals > other Protostomes > Mollusks)
Projected from a reference pathway through KEGG orthologs, so not all of it need apply to this organism.
Only part of this genome's gene assignments is listed here.
Class: Metabolism > Glycan biosynthesis and metabolism

## GDP-L-Fuc biosynthesis, GDP-Man => GDP-L-Fuc (module M01016, complete in this genome)
1) GDP-mannose => GDP-4-dehydro-6-deoxy-D-mannose. GDP-mannose <=> GDP-4-dehydro-6-deoxy-D-mannose + H2O (R00888, EC 4.2.1.47). Catalysed by GDPmannose 4,6-dehydratase: 128243789.
2) GDP-4-dehydro-6-deoxy-D-mannose => GDP-L-fucose. GDP-L-fucose + NADP+ <=> GDP-4-dehydro-6-deoxy-D-mannose + NADPH + H+ (R05692, EC 1.1.1.271). Catalysed by GDP-L-fucose synthase: 128236558.

## Further reactions
UDP-glucose => UDP-glucuronate. UDP-glucose + H2O + 2 NAD+ <=> UDP-glucuronate + 2 NADH + 2 H+ (R00286, EC 1.1.1.22). Catalysed by UDPglucose 6-dehydrogenase: 128228084.
D-Mannose 1-phosphate <=> GDP-mannose. GTP + D-Mannose 1-phosphate <=> Diphosphate + GDP-mannose (R00885, EC 2.7.7.13). Catalysed by mannose-1-phosphate guanylyltransferase: 128216647, 128240611.
D-Glucose 1-phosphate <=> UDP-glucose. UTP + D-Glucose 1-phosphate <=> Diphosphate + UDP-glucose (R00289, EC 2.7.7.9). Catalysed by UTP--glucose-1-phosphate uridylyltransferase: 128207281.
N-Acetyl-alpha-D-glucosamine 1-phosphate => UDP-N-acetyl-alpha-D-glucosamine. UTP + N-Acetyl-alpha-D-glucosamine 1-phosphate <=> Diphosphate + UDP-N-acetyl-alpha-D-glucosamine (R00416, EC 2.7.7.23). Catalysed by UDP-N-acetylglucosamine/UDP-N-acetylgalactosamine diphosphorylase: 128231340.

## Modules complete in this genome
GDP-L-Fuc biosynthesis, GDP-Man => GDP-L-Fuc (M01016)
